L-histidine biosynthesis in Candidatus Contendobacter odensis Run_B_J11

Class: Amino-acid biosynthesis. Proteins placed by automatic annotation (unreviewed entries).

Sub-pathway: L-histidine from 5-phospho-alpha-D-ribose 1-diphosphate
Step 1 of 9: ATP phosphoribosyltransferase (EC 2.4.2.17). Genes: hisG (BN874_420012, A0A7U7GDM8)
  1-(5-phospho-beta-D-ribosyl)-ATP + diphosphate = 5-phospho-alpha-D-ribose 1-diphosphate + ATP [RHEA:18473]
Step 4 of 9: 1-(5-phosphoribosyl)-5-[(5-phosphoribosylamino)methylideneamino]imidazole-4-carboxamide isomerase (EC 5.3.1.16). Genes: hisA (BN874_990006, A0A7U7GG59)
  1-(5-phospho-beta-D-ribosyl)-5-[(5-phospho-beta-D-ribosylamino)methylideneamino]imidazole-4-carboxamide = 5-[(5-phospho-1-deoxy-D-ribulos-1-ylimino)methylamino]-1-(5-phospho-beta-D-ribosyl)imidazole-4-carboxamide [RHEA:15469]
Step 5 of 9: imidazole glycerol-phosphate synthase (EC 4.3.2.10). Genes: hisF (BN874_990007, A0A7U7GGD1)
  5-[(5-phospho-1-deoxy-D-ribulos-1-ylimino)methylamino]-1-(5-phospho-beta-D-ribosyl)imidazole-4-carboxamide + L-glutamine = D-erythro-1-(imidazol-4-yl)glycerol 3-phosphate + 5-amino-1-(5-phospho-beta-D-ribosyl)imidazole-4-carboxamide + L-glutamate + H(+) [RHEA:24793]
Step 5 of 9: imidazole glycerol-phosphate synthase (EC 4.3.2.10); glutaminase (EC 3.5.1.2). Genes: hisH (BN874_990005, A0A7U7GG65)
  5-[(5-phospho-1-deoxy-D-ribulos-1-ylimino)methylamino]-1-(5-phospho-beta-D-ribosyl)imidazole-4-carboxamide + L-glutamine = D-erythro-1-(imidazol-4-yl)glycerol 3-phosphate + 5-amino-1-(5-phospho-beta-D-ribosyl)imidazole-4-carboxamide + L-glutamate + H(+) [RHEA:24793]
  L-glutamine + H2O = L-glutamate + NH4(+) [RHEA:15889]
Step 6 of 9: imidazoleglycerol-phosphate dehydratase (EC 4.2.1.19). Genes: hisB (BN874_990004, A0A7U7GGE8)
  D-erythro-1-(imidazol-4-yl)glycerol 3-phosphate = 3-(imidazol-4-yl)-2-oxopropyl phosphate + H2O [RHEA:11040]
Step 7 of 9: histidinol-phosphate transaminase (EC 2.6.1.9). Genes: hisC (BN874_1020005, A0A7U7G8G8), hisC (BN874_160076, A0A7U7G9G4)
  L-histidinol phosphate + 2-oxoglutarate = 3-(imidazol-4-yl)-2-oxopropyl phosphate + L-glutamate [RHEA:23744]
Step 9 of 9: histidinol dehydrogenase (EC 1.1.1.23). Genes: hisD (BN874_420013, A0A7U7GDB2)
  L-histidinol + 2 NAD(+) + H2O = L-histidine + 2 NADH + 3 H(+) [RHEA:20641]

Not placed at a step:
Other members. Genes: hisZ (BN874_130029, A0A7U7J2Z8)
